AGORA2 Proteus vulgaris NCTC10376: Fatty acid oxidation
Organism: Proteus vulgaris NCTC10376
10 reactions and 6 genes.
Reactions are grouped by the subsystem they have in other AGORA2 strains.

1. acetyl-CoA C-acyltransferase (butanoyl-CoA) (r), EC 2.3.1.16
   Acetyl-CoA + Butanoyl-CoA <-> 3-Oxohexanoyl-CoA + Coenzyme A  (cytoplasm)
   Genes: Proteus_vulgaris_NCTC10376__.RAST.CDS.1703 or Proteus_vulgaris_NCTC10376__.RAST.CDS.3341 or Proteus_vulgaris_NCTC10376__.RAST.CDS.1703 or Proteus_vulgaris_NCTC10376__.RAST.CDS.3341
   MetaNetX MNXR343

2. acetyl-CoA C-acyltransferase (hexanoyl-CoA) (r), EC 2.3.1.16
   Acetyl-CoA + Hexanoyl-CoA (n-C6:0CoA) <-> 3-Oxooctanoyl-CoA + Coenzyme A  (cytoplasm)
   Genes: Proteus_vulgaris_NCTC10376__.RAST.CDS.1703 or Proteus_vulgaris_NCTC10376__.RAST.CDS.3341
   MetaNetX MNXR344

3. acetyl-CoA C-acyltransferase (octanoyl-CoA) (r), EC 2.3.1.16
   Acetyl-CoA + Octanoyl-CoA (n-C8:0CoA) <-> 3-Oxodecanoyl-CoA + Coenzyme A  (cytoplasm)
   Genes: Proteus_vulgaris_NCTC10376__.RAST.CDS.3341 or Proteus_vulgaris_NCTC10376__.RAST.CDS.1703
   MetaNetX MNXR345

4. acetyl-CoA C-acyltransferase (decanoyl-CoA) (r), EC 2.3.1.16
   Acetyl-CoA + Decanoyl-CoA (n-C10:0CoA) <-> 3-Oxododecanoyl-CoA + Coenzyme A  (cytoplasm)
   Genes: Proteus_vulgaris_NCTC10376__.RAST.CDS.1703 or Proteus_vulgaris_NCTC10376__.RAST.CDS.3341
   MetaNetX MNXR346

5. acetyl-CoA C-acyltransferase (dodecanoyl-CoA) (r), EC 2.3.1.16
   Acetyl-CoA + Dodecanoyl-CoA (n-C12:0CoA) <-> 3-Oxotetradecanoyl-CoA + Coenzyme A  (cytoplasm)
   Genes: Proteus_vulgaris_NCTC10376__.RAST.CDS.3341 or Proteus_vulgaris_NCTC10376__.RAST.CDS.1703
   MetaNetX MNXR347

6. acetyl-CoA C-acyltransferase (tetradecanoyl-CoA) (r), EC 2.3.1.16
   Acetyl-CoA + Tetradecanoyl-CoA (n-C14:0CoA) <-> 3-oxopalmitoyl-CoA(4-) + Coenzyme A  (cytoplasm)
   Genes: Proteus_vulgaris_NCTC10376__.RAST.CDS.1703 or Proteus_vulgaris_NCTC10376__.RAST.CDS.3341
   MetaNetX MNXR348

7. Acetyl Coenzyme A Acp Transacylase, EC 2.3.1.38
   acyl carrier protein + Acetyl-CoA <-> Acetyl-ACP + Coenzyme A  (cytoplasm)
   Genes: Proteus_vulgaris_NCTC10376__.RAST.CDS.742 and Proteus_vulgaris_NCTC10376__.RAST.CDS.746
   MetaNetX MNXR35617

8. Butyrobetainyl-CoA conversion to crotonobetainyl-CoA
   gamma-butyrobetainyl-CoA + Nicotinamide adenine dinucleotide <-> crotonobetainyl-CoA + proton + Nicotinamide adenine dinucleotide - reduced  (cytoplasm)

9. crotonobetainyl-CoA: carnitine CoA transferase, EC 2.8.3.21
   L-Carnitine + crotonobetainyl-CoA <-> L-Carnitinyl-CoA + crotonobetaine  (cytoplasm)
   Genes: Proteus_vulgaris_NCTC10376__.RAST.CDS.2677
   MetaNetX MNXR94174

10. Malonyl Coenzyme A-Acp Transacylase, EC 2.3.1.85
   acyl carrier protein + Malonyl-CoA <-> Coenzyme A + Malonyl-[acyl-carrier protein]  (cytoplasm)
   Genes: Proteus_vulgaris_NCTC10376__.RAST.CDS.745
   MetaNetX MNXR35619

Genes: Proteus_vulgaris_NCTC10376__.RAST.CDS.1703, Proteus_vulgaris_NCTC10376__.RAST.CDS.3341, Proteus_vulgaris_NCTC10376__.RAST.CDS.742, Proteus_vulgaris_NCTC10376__.RAST.CDS.746, Proteus_vulgaris_NCTC10376__.RAST.CDS.2677, Proteus_vulgaris_NCTC10376__.RAST.CDS.745